Organism: Cucumis sativus
Source: MapMan bin assignment (MapMan store resource 536)

Genes assigned to this bin (1):
- csav3_3g005420

MapMan bin: Protein homeostasis > protein quality control > smallHsp holdase chaperone activities > class-C-VI protein
Identifier: 19.1.8.6
Parent bin: Protein homeostasis > protein quality control > smallHsp holdase chaperone activities
